Riboflavin biosynthesis in Helicobacter felis ATCC 49179

Class: Cofactor biosynthesis. Proteins placed by automatic annotation (unreviewed entries).

Sub-pathway: 2-hydroxy-3-oxobutyl phosphate from D-ribulose 5-phosphate
Step 1 of 1: 3,4-dihydroxy-2-butanone-4-phosphate synthase (EC 4.1.99.12). Genes: ribA1 (Hfelis_05260, E7A9Y2)
  D-ribulose 5-phosphate = (2S)-2-hydroxy-3-oxobutyl phosphate + formate + H(+) [RHEA:18457]

Sub-pathway: 5-amino-6-(D-ribitylamino)uracil from GTP
Step 1 of 4: GTP cyclohydrolase II (EC 3.5.4.25). Genes: ribA2 (Hfelis_05650, E7AA77)
  GTP + 4 H2O = 2,5-diamino-6-hydroxy-4-(5-phosphoribosylamino)-pyrimidine + formate + 2 phosphate + 3 H(+) [RHEA:23704]

Sub-pathway: riboflavin from 2-hydroxy-3-oxobutyl phosphate and 5-amino-6-(D-ribitylamino)uracil
Step 1 of 2: 6,7-dimethyl-8-ribityllumazine synthase (EC 2.5.1.78). Genes: ribH (Hfelis_07570, E7ABG2)
  (2S)-2-hydroxy-3-oxobutyl phosphate + 5-amino-6-(D-ribitylamino)uracil = 6,7-dimethyl-8-(1-D-ribityl)lumazine + phosphate + 2 H2O + H(+) [RHEA:26152]
